Organism: Sphingobacterium spiritivorum ATCC 33861. Proteins placed by automatic annotation (unreviewed entries).

Member: anhydro-N-acetylmuramic acid kinase (EC 2.7.1.170). Genes: anmK (HMPREF0766_10952, D7VIY3)
  1,6-anhydro-N-acetyl-beta-muramate + ATP + H2O = N-acetyl-D-muramate 6-phosphate + ADP + H(+) [RHEA:24952]

Pathway: peptidoglycan recycling (cell wall biogenesis) in Sphingobacterium spiritivorum ATCC 33861.
